N-acetylneuraminate degradation in Ketogulonicigenium robustum

Class: Amino-sugar metabolism. Proteins placed by automatic annotation (unreviewed entries).

Sub-pathway: D-fructose 6-phosphate from N-acetylneuraminate
Step 3 of 5: N-acylglucosamine-6-phosphate 2-epimerase (EC 5.1.3.9). Genes: nanE (BVG79_02129, A0A1W6P212)
  an N-acyl-D-glucosamine 6-phosphate = an N-acyl-D-mannosamine 6-phosphate [RHEA:23932]
Step 5 of 5: glucosamine-6-phosphate deaminase (EC 3.5.99.6). Genes: nagB (BVG79_00510, A0A1W6NX93)
  alpha-D-glucosamine 6-phosphate + H2O = beta-D-fructose 6-phosphate + NH4(+) [RHEA:12172]
